Histidine biosynthesis in Lachnoanaerobaculum umeaense DSM 23576

Genome GCF_003589745.1 (Clostridia); 4 of 11 orthologous groups present.

- PrsA, Phosphoribosylpyrophosphate synthetase (COG0462; EC 2.7.6.1): D4A81_RS03110 (WP_111525180.1, 391 aa), D4A81_RS07425 (WP_111524545.1, 391 aa)
- HisI1, Phosphoribosyl-AMP cyclohydrolase (COG0139; EC 3.5.4.19): D4A81_RS04290 (WP_111525580.1, 121 aa)
- HisB1/GmhB, Histidinol phosphatase, HAD superfamily (COG0241; EC 3.1.3.15): D4A81_RS03975 (WP_111525901.1, 440 aa)
- HIS2, Histidinol phosphatase, PHP family (COG1387; EC 3.1.3.15): D4A81_RS07340 (WP_009663969.1, 246 aa), D4A81_RS11105 (WP_111523982.1, 241 aa)
Not found in this genome: HisG (COG0040), HisI2 (COG0140), HisA (COG0106), HisF (COG0107), HisH (COG0118), HisB2 (COG0131), HisD (COG0141)
